Organism: Medicago truncatula
Source: MapMan bin assignment (PLAZA 5.0)

Heavy metal (5):
Medtr4g021725, Medtr4g021730, Medtr7g061018, Medtr8g012330, Medtr8g060850

Arsenic (16):
Medtr5g022390 Medtr2g019020 Medtr2g017630 Medtr1g067170 Medtr3g011840 Medtr1g067150 Medtr7g097190 Medtr1g116270 Medtr2g059890 Medtr7g102310 Medtr7g100320 Medtr3g011820 Medtr1g067180 Medtr5g023170 Medtr8g075420 Medtr7g097200

MapMan bin: External stimuli response > toxic compounds
Identifier: 26.7
Parent bin: External stimuli response
Child terms with annotated genes: External stimuli response > toxic compounds > heavy metal (5); External stimuli response > toxic compounds > arsenic (16)
